phaeogem Undaria pinnatifida: stearate biosynthesis II (bacteria and plants)
Organism: Undaria pinnatifida
6 reactions and 45 genes.

- a palmitoyl-[acp] + a malonyl-[acp] + H+ -> a 3-oxooctadecanoyl-[acp] + CO2 + a soluble [acyl-carrier protein] in the cytosol. 3-oxo-stearoyl-[acyl-carrier protein] synthase, encoded by UNPIN0307CG0040.
- H+ + a 3-oxooctadecanoyl-[acp] + NADPH -> a (3R)-3-hydroxyoctadecanoyl-[acp] + NADP+ in the cytosol. 3-oxo-stearoyl-[acyl-carrier protein] reductase, encoded by (UNPIN0161CG0250) or (UNPIN0219CG0160) or (UNPIN0001CG0270) or (UNPIN0030CG0120) or (UNPIN0001CG0840) or (UNPIN0240CG0070 and UNPIN0001CG0270) or (UNPIN1040CG0070).
- a (3R)-3-hydroxyoctadecanoyl-[acp] -> a (2E)-octadec-2-enoyl-[acp] + H2O in the cytosol. 3-hydroxystearoyl-[acyl-carrier protein] dehydratase, encoded by (predicted_M_clavaeformis_F_contig3994_12429_1_vs_LG29) or (predicted_Ecto_sp13_S_contig3262_11029_1_vs_LG29) or (predicted_H_paniculata_contig8360_16377_1_vs_LG29) or (predicted_E_fasciculatus_M_contig39_11955_1_vs_LG29) or (predicted_Ecto_sp5_F_contig3671_9235_1_vs_LG29) or (predicted_D_dudresnayi_contig2173_9308_1_vs_LG29) or (predicted_F_serratus_M_contig326_10484_1_vs_LG29) or (predicted_E_crouaniorum_2c_M_contig34_10417_1_vs_LG29) or (predicted_S_ischiensis_contig25_7880_1_vs_LG29) or (predicted_Ecto_sp6_S_contig16_4422_1_vs_LG29) or (predicted_S_latissima_F_contig394_11017_1_vs_LG29) or (predicted_Ecto_sp1_M_contig1540_3030_1_vs_LG29) or (predicted_S_dermatodea_contig8712_16854_1_vs_LG29) or (predicted_Ecto_sp3_F_contig2813_8382_1_vs_LG29) or (predicted_Ec_06_001380_1_vs_LG29) or (predicted_Ecto_sp9_F_contig2858_7908_1_vs_LG29) or (predicted_gene_593772_vs_LG29) or (predicted_C_linearis_contig114_1592_1_vs_LG29) or (predicted_D_dichotoma_M_contig1250_1968_1_vs_LG29) or (predicted_gene_172783_vs_LG29) or (predicted_S_promiscuus_M_contig3_9452_1_vs_LG29) or (predicted_C_tenellus_contig148_3_1_vs_LG29) or (predicted_A_nodosum_M_contig69_70_1_vs_LG29) or (predicted_P_littoralis_Contig116_20_1_vs_LG29) or (predicted_S_fusiforme_g2674_t1_vs_LG29).
- a (2E)-octadec-2-enoyl-[acp] + NADH + H+ -> a stearoyl-[acp] + NAD+ in the cytosol. trans-octadec-2-enoyl-[acyl-carrier-protein] reductase, encoded by UNPIN0297CG0150.
- a stearoyl-[acp] + H2O -> stearate + a soluble [acyl-carrier protein] + H+ in the cytosol. fatty-acyl-ACP hydrolase, encoded by (UNPIN0032CG0760) or (UNPIN0013CG0420) or (UNPIN0113CG0030) or (UNPIN0113CG0030 and UNPIN0013CG0420).
- stearate + CoA + ATP -> stearoyl-CoA + AMP + diphosphate in the cytosol. fatty-acid--CoA ligase (octadecanoate), encoded by (UNPIN1217CG0030) or (UNPIN0436CG0010) or (UNPIN0034CG0390) or (UNPIN0837CG0010) or (UNPIN0024CG0380) or (UNPIN0034CG0380) or (UNPIN0298CG0030) or (UNPIN0430CG0090).

Genes: UNPIN1217CG0030, UNPIN0436CG0010, UNPIN0034CG0390, UNPIN0837CG0010, UNPIN0024CG0380, UNPIN0034CG0380, UNPIN0298CG0030, UNPIN0430CG0090, UNPIN0032CG0760, UNPIN0013CG0420, UNPIN0113CG0030, UNPIN0307CG0040, UNPIN0161CG0250, UNPIN0219CG0160, UNPIN0001CG0270, UNPIN0030CG0120, UNPIN0001CG0840, UNPIN0240CG0070, UNPIN1040CG0070, predicted_M_clavaeformis_F_contig3994_12429_1_vs_LG29, predicted_Ecto_sp13_S_contig3262_11029_1_vs_LG29, predicted_H_paniculata_contig8360_16377_1_vs_LG29, predicted_E_fasciculatus_M_contig39_11955_1_vs_LG29, predicted_Ecto_sp5_F_contig3671_9235_1_vs_LG29, predicted_D_dudresnayi_contig2173_9308_1_vs_LG29, predicted_F_serratus_M_contig326_10484_1_vs_LG29, predicted_E_crouaniorum_2c_M_contig34_10417_1_vs_LG29, predicted_S_ischiensis_contig25_7880_1_vs_LG29, predicted_Ecto_sp6_S_contig16_4422_1_vs_LG29, predicted_S_latissima_F_contig394_11017_1_vs_LG29, predicted_Ecto_sp1_M_contig1540_3030_1_vs_LG29, predicted_S_dermatodea_contig8712_16854_1_vs_LG29, predicted_Ecto_sp3_F_contig2813_8382_1_vs_LG29, predicted_Ec_06_001380_1_vs_LG29, predicted_Ecto_sp9_F_contig2858_7908_1_vs_LG29, predicted_gene_593772_vs_LG29, predicted_C_linearis_contig114_1592_1_vs_LG29, predicted_D_dichotoma_M_contig1250_1968_1_vs_LG29, predicted_gene_172783_vs_LG29, predicted_S_promiscuus_M_contig3_9452_1_vs_LG29, predicted_C_tenellus_contig148_3_1_vs_LG29, predicted_A_nodosum_M_contig69_70_1_vs_LG29, predicted_P_littoralis_Contig116_20_1_vs_LG29, predicted_S_fusiforme_g2674_t1_vs_LG29, UNPIN0297CG0150